WNT5A-dependent internalization of FZD2, FZD5 and ROR2

Organism: Bos taurus
Source: Reactome R-BTA-5140745

Inferred computationally, by protein orthology, from the curated human pathway; names of forms and residue numbers follow that pathway's proteins.

Part of: PCP/CE pathway

References, PMID: 19910923, 22101459, 17117926, 19582886

Steps in order:

(1) WNT5A binds FZD and ROR receptors
Equation: N4GlycoAsn-PalmS WNT5A(36-380) [extracellular region] + FZD2/FZD5/ROR2 [plasma membrane] => WNT5A:FZDs/ROR [plasma membrane]
Where:
  N4GlycoAsn-PalmS WNT5A(36-380): with N4-glycosyl-L-asparagine, O-palmitoleyl-L-serine at 244
  FZD2/FZD5/ROR2 = any of FZD2, FZD5, ROR2, ROR1
  WNT5A:FZDs/ROR = complex of N4GlycoAsn-PalmS WNT5A(36-380), FZD2/FZD5/ROR2
References, PMID: 19910923, 22101459, 17117926
Follows, from another pathway: secretion of WNT ligands (in WNT ligand biogenesis and trafficking)
Leads to: step 2

(2) FZD2, FZD5 and ROR2 are internalized in a WNT5A and clathrin-dependent manner
Equation: WNT5A:FZDs/ROR [plasma membrane] => WNT5A:FZDs/ROR [clathrin-coated endocytic vesicle membrane]
Activated by: clathrin:AP-2 [plasma membrane]
Where:
  clathrin:AP-2 = complex of AP-2 Complex, 3 CLTC:3 CLC triskelion
  AP-2 Complex = complex of AP2S1, AP2M1, AP2B1, Adaptor protein complex 2 (AP-2) large adaptins
  Adaptor protein complex 2 (AP-2) large adaptins = any of AP2A2(1-939), AP2A1
  3 CLTC:3 CLC triskelion = complex of 3 Clathrin light chains, 3 CLTC
  Clathrin light chains = any of CLTA, CLTB
References, PMID: 19910923, 19582886

Genes (13): AP2A1, AP2A2, AP2B1, AP2M1, AP2S1, CLTA, CLTB, CLTC, FZD2, FZD5, ROR1, ROR2, WNT5A